Organism: Paracoccus salipaludis. Proteins placed by automatic annotation (unreviewed entries).

Sub-pathway: dimethylallyl diphosphate from (2E)-4-hydroxy-3-methylbutenyl diphosphate
Step 1 of 1: 4-hydroxy-3-methylbut-2-enyl diphosphate reductase (EC 1.17.7.4). Genes: ispH (CK240_06060, A0A2A2GM79)
  isopentenyl diphosphate + 2 oxidized [2Fe-2S]-[ferredoxin] + H2O = (2E)-4-hydroxy-3-methylbut-2-enyl diphosphate + 2 reduced [2Fe-2S]-[ferredoxin] + 2 H(+) [RHEA:24488]
  dimethylallyl diphosphate + 2 oxidized [2Fe-2S]-[ferredoxin] + H2O = (2E)-4-hydroxy-3-methylbut-2-enyl diphosphate + 2 reduced [2Fe-2S]-[ferredoxin] + 2 H(+) [RHEA:24825]

Pathway: dimethylallyl diphosphate biosynthesis (isoprenoid biosynthesis) in Paracoccus salipaludis.
